Pentose phosphate pathway in Sulfolobus acidocaldarius DSM 639

Genome GCF_000012285.1 (Crenarchaeota); 1 of 8 orthologous groups present.

- RpiA, Ribose 5-phosphate isomerase A (COG0120; EC 5.3.1.6): SACI_RS06220 (WP_011278142.1, 220 aa)
  aldehydo-D-ribose 5-phosphate = D-ribulose 5-phosphate
Not found in this genome: Zwf (COG0364), Pgl (COG0363), Gnd (COG0362), Rpe (COG0036), RpiB (COG0698), TktA (COG0021), TalB (COG0176)
